Aminoacyl-tRNA biosynthesis in Clostridia bacterium CIM:MAG 611 (metagenomic species pangenome msp_1460)
Subsystem of Gut microbiome atlas model msp_1460, a genome-scale metabolic model of Clostridia bacterium CIM:MAG 611 (metagenomic species pangenome msp_1460). It holds 17 reactions.
The model file names no subsystems; reactions are grouped by the subsystem or pathway that their identifiers have in BiGG, VMH, KEGG or MetaCyc, so a group may be only a fragment of its pathway.

- ATP + H+ + L-Tyrosine + tRNA(Tyr) => PPi + AMP + L-Tyrosyl-tRNA(Tyr) in the cytosol. L-Tyrosine:tRNA(Tyr) ligase (AMP-forming) (EC 6.1.1.1), no gene assigned.
- ATP + L-Alanine + H+ + tRNA(Ala) => PPi + AMP + L-Alanyl-tRNA in the cytosol. L-Alanine:tRNA(Ala) ligase (AMP-forming) (EC 6.1.1.7), no gene assigned.
- ATP + L-Arginine + H+ + tRNA(Arg) => PPi + AMP + L-Arginyl-tRNA in the cytosol. L-Arginine:tRNA(Arg) ligase (AMP-forming) (EC 6.1.1.19), no gene assigned.
- ATP + H+ + L-Cysteine + tRNA(Cys) => PPi + AMP + L-Cysteinyl-tRNA(Cys) in the cytosol. L-Cysteine:tRNA(Cys) ligase (AMP-forming) (EC 6.1.1.16), no gene assigned.
- ATP + L-Glutamine + H+ + tRNA(Gln) => PPi + AMP + Gln-tRNA(Gln) in the cytosol. L-Glutamine:tRNA(Gln) ligase (AMP-forming) (EC 6.1.1.18), no gene assigned.
- ATP + Glycine + H+ + tRNA(Gly) => PPi + AMP + Glycyl-tRNA(Gly) in the cytosol. Glycine:tRNA(Gly) ligase (AMP-forming) (EC 6.1.1.14), no gene assigned.
- ATP + H+ + L-Histidine + tRNA(His) => PPi + AMP + L-Histidyl-tRNA(His) in the cytosol. L-Histidine:tRNA(His) ligase (AMP-forming) (EC 6.1.1.21), no gene assigned.
- ATP + H+ + L-Isoleucine + tRNA(Ile) => PPi + AMP + L-Isoleucyl-tRNA(Ile) in the cytosol. L-Isoleucine:tRNA(Ile) ligase (AMP-forming) (EC 6.1.1.5), no gene assigned.
- ATP + H+ + L-Leucine + tRNA(Leu) => PPi + AMP + L-Leucyl-tRNA in the cytosol. L-Leucine:tRNA(Leu) ligase (AMP-forming) (EC 6.1.1.4), no gene assigned.
- ATP + L-Methionine + H+ + tRNA(Met) => PPi + AMP + L-Methionyl-tRNA in the cytosol. L-Methionine:tRNAMet ligase (AMP-forming) (EC 6.1.1.10), no gene assigned.
- ATP + L-Phenylalanine + H+ + tRNA(Phe) => PPi + AMP + L-Phenylalanyl-tRNA(Phe) in the cytosol. L-Phenylalanine:tRNA(Ala) ligase (AMP-forming) (EC 6.1.1.20), no gene assigned.
- ATP + H+ + L-Proline + tRNA(Pro) => PPi + AMP + L-Prolyl-tRNA(Pro) in the cytosol. L-Proline:tRNA(Pro) ligase (AMP-forming) (EC 6.1.1.15), no gene assigned.
- ATP + L-Serine + tRNA(Ser) => PPi + AMP + L-Seryl-tRNA(Ser) in the cytosol. L-Serine:tRNA(Ser) ligase (AMP-forming) (EC 6.1.1.11), no gene assigned.
- ATP + L-Threonine + tRNA(Thr) => PPi + AMP + L-Threonyl-tRNA(Thr) in the cytosol. L-Threonine:tRNA(Thr) ligase (AMP-forming) (EC 6.1.1.3), no gene assigned.
- ATP + L-Tryptophan + H+ + tRNA(Trp) => PPi + AMP + L-Tryptophanyl-tRNA(Trp) in the cytosol. L-Tryptophan -tRNA(Trp) ligase (AMP-forming) (EC 6.1.1.2), no gene assigned.
- ATP + H+ + L-Valine + tRNA(Val) => PPi + AMP + L-Valyl-tRNA(Val) in the cytosol. L-Valine:tRNAVal ligase (AMP-forming) (EC 6.1.1.9), no gene assigned.
- ATP + L-Aspartate + H+ + tRNA(Asp) => PPi + AMP + L-Aspartyl-tRNA(Asp) in the cytosol. L-Aspartate:tRNA(Asp) ligase (AMP-forming) (EC 6.1.1.12, 6.1.1.23), no gene assigned.